FMN biosynthesis in Aquimarina amphilecti

Class: Cofactor biosynthesis. Proteins placed by automatic annotation (unreviewed entries).

Sub-pathway: FMN from riboflavin (ATP route)
Step 1 of 1: riboflavin kinase (EC 2.7.1.26); FAD synthase (EC 2.7.7.2). Genes: SAMN04487910_3979 (A0A1H7V803)
  riboflavin + ATP = FMN + ADP + H(+) [RHEA:14357]
  FMN + ATP + H(+) = FAD + diphosphate [RHEA:17237]
